Organism: Albibacterium bauzanense. Proteins placed by automatic annotation (unreviewed entries).

Sub-pathway: glycine from L-serine
Step 1 of 1: glycine hydroxymethyltransferase (EC 2.1.2.1). Genes: glyA (C8N28_1751, A0A4V2PXS2)
  (6R)-5,10-methylene-5,6,7,8-tetrahydrofolate + glycine + H2O = (6S)-5,6,7,8-tetrahydrofolate + L-serine [RHEA:15481]

Pathway: glycine biosynthesis (amino-acid biosynthesis) in Albibacterium bauzanense.
